Organism: Oryza alta
Source: MapMan bin assignment (PLAZA 5.0)

Genes assigned to this bin (2):
- GWHGAZTO037045
- GWHGAZTO085918

MapMan bin: Carbohydrate metabolism > starch metabolism > biosynthesis > starch synthase activities > starch synthase (SSI)
Identifier: 3.2.2.4.1
Parent bin: Carbohydrate metabolism > starch metabolism > biosynthesis > starch synthase activities
